One subsystem of Haecon_GEMv07 (haecon-GEM), a genome-scale metabolic model of Haemonchus contortus: 11 reactions and 5 genes.

- H2O + pyridoxal-phosphate -> Pi + pyridoxal in the cytosol. pyridoxal-5'-phosphate phosphohydrolase, encoded by V3C99_016271 or V3C99_017904. PMID 1322411, 14522954.
- ATP + pyridoxal -> ADP + H+ + pyridoxal-phosphate in the cytosol. ATP:pyridoxal 5'-phosphotransferase, encoded by V3C99_003608. PMID 6088736.
- H2O2 + pyridoxal <-> O2 + pyridoxine in the cytosol. pyridoxine:oxygen oxidoreductase (deaminating), encoded by V3C99_001796. PMID 6088736, 9601034.
- ATP + pyridoxine -> ADP + H+ + pyridoxine-phosphate in the cytosol. ATP:pyridoxine 5'-phosphotransferase, encoded by V3C99_003608. PMID 6088736.
- O2 + pyridoxine-phosphate -> H2O2 + pyridoxal-phosphate in the cytosol. pyridoxine 5'-phosphate:oxygen oxidoreductase, encoded by V3C99_001796. PMID 6088736, 9601034.
- H2O + pyridoxine-phosphate -> Pi + pyridoxine in the cytosol. pyridoxine-5'-phosphate phosphohydrolase, encoded by V3C99_016271.
- H2O + O2 + pyridoxal -> 4-pyridoxate + H2O2 in the cytosol. pyridoxal:oxygen 4-oxidoreductase, encoded by V3C99_007776.
- ATP + pyridoxamine -> ADP + H+ + pyridoxamine-phosphate in the cytosol. ATP:pyridoxal 5'-phosphotransferase, encoded by V3C99_003608. PMID 6088736.
- H2O + O2 + pyridoxamine-phosphate -> H+ + H2O2 + NH3 + pyridoxal-phosphate in the cytosol. pyridoxamine-5'-phosphate:oxygen oxidoreductase (deaminating), encoded by V3C99_001796. PMID 6088736, 9601034.
- H2O + pyridoxamine-phosphate -> Pi + pyridoxamine in the cytosol. pyridoxamine-5'-phosphate phosphohydrolase, encoded by V3C99_016271.
- H2O + O2 + pyridoxamine -> H+ + H2O2 + NH3 + pyridoxal in the cytosol. pyridoxamine:oxygen oxidoreductase (deaminating), encoded by V3C99_001796. PMID 6088736, 9601034.

Genes: V3C99_016271, V3C99_017904, V3C99_003608, V3C99_001796, V3C99_007776

Subsystem: Vitamin B6 metabolism